Pentose phosphate pathway - Paraburkholderia ginsengisoli
KEGG pathway pgis00030
Organism: Paraburkholderia ginsengisoli (Prokaryotes > Bacteria > Betaproteobacteria > Paraburkholderia)
The steps and any description are KEGG's general ones. This genome's genes are matched to them by orthology.
Class: Metabolism > Carbohydrate metabolism

[Pentose phosphate pathway (Pentose phosphate cycle) (module M00004, complete in this genome)]
1) beta-D-Glucose 6-phosphate => D-Glucono-1,5-lactone 6-phosphate. beta-D-Glucose 6-phosphate + NADP+ <=> D-Glucono-1,5-lactone 6-phosphate + NADPH + H+ (R02736, EC 1.1.1.363, 1.1.1.49). Catalysed by glucose-6-phosphate 1-dehydrogenase: zwf (I6I06_07905), zwf (I6I06_21315), I6I06_27675. Alternatively: beta-D-Glucose 6-phosphate + NAD+ <=> D-Glucono-1,5-lactone 6-phosphate + NADH + H+ (R10907, EC 1.1.1.363). Catalysed by glucose-6-phosphate 1-dehydrogenase: zwf, I6I06_27675.
2) D-Glucono-1,5-lactone 6-phosphate => 6-Phospho-D-gluconate. D-Glucono-1,5-lactone 6-phosphate + H2O <=> 6-Phospho-D-gluconate (R02035, EC 3.1.1.31). Catalysed by 6-phosphogluconolactonase: pgl (I6I06_07910); 6-phosphogluconolactonase: I6I06_07260.
3) 6-Phospho-D-gluconate => D-Ribulose 5-phosphate. 6-Phospho-D-gluconate + NADP+ <=> D-Ribulose 5-phosphate + CO2 + NADPH + H+ (R01528, EC 1.1.1.44). Catalysed by 6-phosphogluconate dehydrogenase: gndA (I6I06_19395), gnd (I6I06_22950). Alternatively: 6-Phospho-D-gluconate + NAD+ <=> D-Ribulose 5-phosphate + CO2 + NADH + H+ (R10221, EC 1.1.1.343). Catalysed by 6-phosphogluconate dehydrogenase: gndA, gnd.
4) D-Ribulose 5-phosphate <=> D-Xylulose 5-phosphate (R01529, EC 5.1.3.1). Catalysed by ribulose-phosphate 3-epimerase: rpe (I6I06_13930), rpe (I6I06_22510).
5) From the product of step 3: D-Ribulose 5-phosphate <=> D-Ribose 5-phosphate. D-Ribose 5-phosphate <=> D-Ribulose 5-phosphate (R01056, EC 5.3.1.6). Catalysed by ribose 5-phosphate isomerase A: rpiA (I6I06_05400).
6) D-Ribose 5-phosphate + D-Xylulose 5-phosphate <=> Sedoheptulose 7-phosphate + D-Glyceraldehyde 3-phosphate. Sedoheptulose 7-phosphate + D-Glyceraldehyde 3-phosphate <=> D-Ribose 5-phosphate + D-Xylulose 5-phosphate (R01641, EC 2.2.1.1). Catalysed by transketolase: tkt (I6I06_14470), I6I06_18555, I6I06_18560, tkt (I6I06_18735), I6I06_18755, I6I06_18760, tkt (I6I06_22520), tkt (I6I06_23135).
7) Sedoheptulose 7-phosphate + D-Glyceraldehyde 3-phosphate <=> D-Erythrose 4-phosphate + D-Fructose 6-phosphate (R08575, EC 2.2.1.2). Catalysed by transaldolase: tal (I6I06_07330).
8) D-Erythrose 4-phosphate + D-Xylulose 5-phosphate <=> D-Fructose 6-phosphate + D-Glyceraldehyde 3-phosphate. D-Fructose 6-phosphate + D-Glyceraldehyde 3-phosphate <=> D-Erythrose 4-phosphate + D-Xylulose 5-phosphate (R01067, EC 2.2.1.1). Catalysed by transketolase: tkt, I6I06_18555, I6I06_18560, I6I06_18755, I6I06_18760.
9) D-Fructose 6-phosphate <=> alpha-D-Glucose 6-phosphate. alpha-D-Glucose 6-phosphate <=> D-Fructose 6-phosphate (R13199, EC 5.3.1.9). Catalysed by glucose-6-phosphate isomerase: pgi (I6I06_04430).
10) alpha-D-Glucose 6-phosphate <=> beta-D-Glucose 6-phosphate (R02739, EC 5.3.1.9). Catalysed by glucose-6-phosphate isomerase: pgi.

[Entner-Doudoroff pathway, glucose-6P => glyceraldehyde-3P + pyruvate (module M00008, complete in this genome)]
1) beta-D-Glucose 6-phosphate => D-Glucono-1,5-lactone 6-phosphate. Reaction R02736 (zwf, I6I06_27675), as in step 1 of module M00004.
2) D-Glucono-1,5-lactone 6-phosphate => 6-Phospho-D-gluconate. Reaction R02035 (pgl, I6I06_07260), as in step 2 of module M00004.
3) 6-Phospho-D-gluconate => 2-Dehydro-3-deoxy-6-phospho-D-gluconate. 6-Phospho-D-gluconate <=> 2-Dehydro-3-deoxy-6-phospho-D-gluconate + H2O (R02036, EC 4.2.1.12). Catalysed by phosphogluconate dehydratase: I6I06_14555.
4) 2-Dehydro-3-deoxy-6-phospho-D-gluconate <=> D-Glyceraldehyde 3-phosphate + Pyruvate (R05605, EC 4.1.2.14). Catalysed by 2-dehydro-3-deoxyphosphogluconate aldolase / (4S)-4-hydroxy-2-oxoglutarate aldolase: eda (I6I06_14560).

[Further reactions]
  D-Fructose 1,6-bisphosphate <=> D-Glyceraldehyde 3-phosphate. D-Fructose 1,6-bisphosphate <=> Glycerone phosphate + D-Glyceraldehyde 3-phosphate (R01068, EC 4.1.2.13). Catalysed by fructose-bisphosphate aldolase, class I: I6I06_22980; fructose-bisphosphate aldolase, class II: I6I06_15035, I6I06_22515.
  D-Ribose 5-phosphate <=> 5-Phospho-alpha-D-ribose 1-diphosphate. ATP + D-Ribose 5-phosphate <=> AMP + 5-Phospho-alpha-D-ribose 1-diphosphate (R01049, EC 2.7.6.1). Catalysed by ribose-phosphate pyrophosphokinase: I6I06_09805, I6I06_21985.
  2-Dehydro-3-deoxy-D-gluconate => 2-Dehydro-3-deoxy-6-phospho-D-gluconate. ATP + 2-Dehydro-3-deoxy-D-gluconate <=> ADP + 2-Dehydro-3-deoxy-6-phospho-D-gluconate (R01541, EC 2.7.1.45). Catalysed by 2-dehydro-3-deoxygluconokinase: I6I06_03320, I6I06_04665.
  D-Xylulose 5-phosphate => D-Glyceraldehyde 3-phosphate. D-Xylulose 5-phosphate + Orthophosphate <=> Acetyl phosphate + D-Glyceraldehyde 3-phosphate + H2O (R01621, EC 4.1.2.9). Catalysed by xylulose-5-phosphate/fructose-6-phosphate phosphoketolase: I6I06_22935.
  D-Fructose 1,6-bisphosphate => D-Fructose 6-phosphate. D-Fructose 1,6-bisphosphate + H2O <=> D-Fructose 6-phosphate + Orthophosphate (R00762, EC 3.1.3.11). Catalysed by fructose-1,6-bisphosphatase I / sedoheptulose-1,7-bisphosphatase: I6I06_22530; fructose-1,6-bisphosphatase I: I6I06_16190.
  alpha-D-Glucose 6-phosphate <=> beta-D-Fructose 6-phosphate (R02740, EC 5.3.1.9). Catalysed by glucose-6-phosphate isomerase: pgi.
  D-Gluconic acid => 6-Phospho-D-gluconate. ATP + D-Gluconic acid <=> ADP + 6-Phospho-D-gluconate (R01737, EC 2.7.1.12). Catalysed by gluconokinase: I6I06_14570.
  D-Gluconic acid <=> 2-Keto-D-gluconic acid. D-Gluconic acid + NADP+ <=> 2-Keto-D-gluconic acid + NADPH + H+ (R01739, EC 1.1.1.215). Catalysed by glyoxylate/hydroxypyruvate/2-ketogluconate reductase: I6I06_00125, I6I06_03330.
  D-Glucose => D-Glucono-1,5-lactone. D-Glucose + Quinone <=> D-Glucono-1,5-lactone + Hydroquinone (R00305, EC 1.1.5.9). Catalysed by glucose dehydrogenase: I6I06_17400, I6I06_18610.
  D-Glucono-1,5-lactone => D-Gluconic acid. D-Glucono-1,5-lactone + H2O <=> D-Gluconic acid (R01519, EC 3.1.1.17). Catalysed by gluconolactonase: I6I06_26320.
  D-Ribose <=> D-Ribose 5-phosphate. ATP + D-Ribose <=> ADP + D-Ribose 5-phosphate (R01051, EC 2.7.1.15). Catalysed by ribokinase: rbsK (I6I06_03415).
  alpha-D-Ribose 1-phosphate <=> D-Ribose 5-phosphate (R01057, EC 5.4.2.2). Catalysed by phosphomannomutase / phosphoglucomutase: I6I06_08350.
  Deoxyribose <=> 2-Deoxy-D-ribose 5-phosphate. 2-Deoxy-D-ribose 5-phosphate + ADP <=> Deoxyribose + ATP (R02750, EC 2.7.1.15). Catalysed by ribokinase: rbsK.
  D-Ribose 1,5-bisphosphate => 5-Phospho-alpha-D-ribose 1-diphosphate. D-Ribose 1,5-bisphosphate + ATP <=> 5-Phospho-alpha-D-ribose 1-diphosphate + ADP (R06836, EC 2.7.4.23). Catalysed by ribose 1,5-bisphosphokinase: phnN (I6I06_19575).

[Modules complete in this genome]
  Pentose phosphate pathway (Pentose phosphate cycle) (M00004)
  PRPP biosynthesis, ribose-5P => PRPP (M00005)
  Pentose phosphate pathway, oxidative phase, glucose-6P => ribulose-5P (M00006)
  Pentose phosphate pathway, non-oxidative phase, fructose-6P => ribose-5P (M00007)
  Entner-Doudoroff pathway, glucose-6P => glyceraldehyde-3P + pyruvate (M00008)
